Peptidoglycan biosynthesis in Bifidobacterium pullorum subsp. gallinarum

Class: Cell wall biogenesis. Proteins placed by automatic annotation (unreviewed entries).

Member: D-alanine--D-alanine ligase (EC 6.3.2.4). Genes: ddl (BIGA_1638, A0A087AMG4)
  2 D-alanine + ATP = D-alanyl-D-alanine + ADP + phosphate + H(+) [RHEA:11224]
Member: UDP-N-acetylmuramate dehydrogenase (EC 1.3.1.98). Genes: murB (BIGA_1003, A0A087ANR3)
  UDP-N-acetyl-alpha-D-muramate + NADP(+) = UDP-N-acetyl-3-O-(1-carboxyvinyl)-alpha-D-glucosamine + NADPH + H(+) [RHEA:12248]
Member: glutamate racemase (EC 5.1.1.3). Genes: murI (BIGA_0771, A0A087ARC8)
  L-glutamate = D-glutamate [RHEA:12813]
Member: UDP-N-acetylmuramoyl-L-alanine--D-glutamate ligase (EC 6.3.2.9). Genes: murD (BIGA_0705, A0A087AR68)
  UDP-N-acetyl-alpha-D-muramoyl-L-alanine + D-glutamate + ATP = UDP-N-acetyl-alpha-D-muramoyl-L-alanyl-D-glutamate + ADP + phosphate + H(+) [RHEA:16429]
Member: UDP-N-acetylglucosamine 1-carboxyvinyltransferase (EC 2.5.1.7). Genes: murA (BIGA_1633, A0A087AMF9)
  phosphoenolpyruvate + UDP-N-acetyl-alpha-D-glucosamine = UDP-N-acetyl-3-O-(1-carboxyvinyl)-alpha-D-glucosamine + phosphate [RHEA:18681]
Member: UDP-N-acetylmuramate--L-alanine ligase (EC 6.3.2.8). Genes: murC (BIGA_0701, A0A087AR65)
  UDP-N-acetyl-alpha-D-muramate + L-alanine + ATP = UDP-N-acetyl-alpha-D-muramoyl-L-alanine + ADP + phosphate + H(+) [RHEA:23372]
Member: UDP-N-acetylmuramoyl-tripeptide--D-alanyl-D-alanine ligase (EC 6.3.2.10). Genes: murF (BIGA_0707, A0A087AR70)
  D-alanyl-D-alanine + UDP-N-acetyl-alpha-D-muramoyl-L-alanyl-gamma-D-glutamyl-meso-2,6-diaminopimelate + ATP = UDP-N-acetyl-alpha-D-muramoyl-L-alanyl-gamma-D-glutamyl-meso-2,6-diaminopimeloyl-D-alanyl-D-alanine + ADP + phosphate + H(+) [RHEA:28374]
Member: phospho-N-acetylmuramoyl-pentapeptide-transferase (EC 2.7.8.13). Genes: mraY (BIGA_0706, A0A087AR69)
  UDP-N-acetyl-alpha-D-muramoyl-L-alanyl-gamma-D-glutamyl-meso-2,6-diaminopimeloyl-D-alanyl-D-alanine + di-trans,octa-cis-undecaprenyl phosphate = di-trans,octa-cis-undecaprenyl diphospho-N-acetyl-alpha-D-muramoyl-L-alanyl-D-glutamyl-meso-2,6-diaminopimeloyl-D-alanyl-D-alanine + UMP [RHEA:28386]
Member: undecaprenyldiphospho-muramoylpentapeptide beta-N-acetylglucosaminyltransferase (EC 2.4.1.227). Genes: murG (BIGA_0702, A0A087AR66)
  di-trans,octa-cis-undecaprenyl diphospho-N-acetyl-alpha-D-muramoyl-L-alanyl-D-glutamyl-meso-2,6-diaminopimeloyl-D-alanyl-D-alanine + UDP-N-acetyl-alpha-D-glucosamine = di-trans,octa-cis-undecaprenyl diphospho-[N-acetyl-alpha-D-glucosaminyl-(1->4)]-N-acetyl-alpha-D-muramoyl-L-alanyl-D-glutamyl-meso-2,6-diaminopimeloyl-D-alanyl-D-alanine + UDP + H(+) [RHEA:31227]
Member: lipid II isoglutaminyl synthase (glutamine-hydrolyzing) (EC 6.3.5.13); glutaminase (EC 3.5.1.2). Genes: gatD (BIGA_1619, A0A087AME5)
  beta-D-GlcNAc-(1->4)-Mur2Ac(oyl-L-Ala-gamma-D-Glu-L-Lys-D-Ala-D-Ala)-di-trans,octa-cis-undecaprenyl diphosphate + L-glutamine + ATP + H2O = beta-D-GlcNAc-(1->4)-Mur2Ac(oyl-L-Ala-D-isoglutaminyl-L-Lys-D-Ala-D-Ala)-di-trans,octa-cis-undecaprenyl diphosphate + L-glutamate + ADP + phosphate + H(+) [RHEA:57928]
  L-glutamine + H2O = L-glutamate + NH4(+) [RHEA:15889]
Member: lipid II isoglutaminyl synthase (glutamine-hydrolyzing) (EC 6.3.5.13). Genes: murT (BIGA_1618, A0A087AME4)
  beta-D-GlcNAc-(1->4)-Mur2Ac(oyl-L-Ala-gamma-D-Glu-L-Lys-D-Ala-D-Ala)-di-trans,octa-cis-undecaprenyl diphosphate + L-glutamine + ATP + H2O = beta-D-GlcNAc-(1->4)-Mur2Ac(oyl-L-Ala-D-isoglutaminyl-L-Lys-D-Ala-D-Ala)-di-trans,octa-cis-undecaprenyl diphosphate + L-glutamate + ADP + phosphate + H(+) [RHEA:57928]
  beta-D-GlcNAc-(1->4)-Mur2Ac(oyl-L-Ala-gamma-D-Glu-L-Lys-D-Ala-D-Ala)-di-trans,octa-cis-undecaprenyl diphosphate + ATP = beta-D-GlcNAc-(1->4)-Mur2Ac(oyl-L-Ala-gamma-D-O-P-Glu-L-Lys-D-Ala-D-Ala)-di-trans,octa-cis-undecaprenyl diphosphate + ADP [RHEA:59488]
  beta-D-GlcNAc-(1->4)-Mur2Ac(oyl-L-Ala-gamma-D-O-P-Glu-L-Lys-D-Ala-D-Ala)-di-trans,octa-cis-undecaprenyl diphosphate + NH4(+) = beta-D-GlcNAc-(1->4)-Mur2Ac(oyl-L-Ala-D-isoglutaminyl-L-Lys-D-Ala-D-Ala)-di-trans,octa-cis-undecaprenyl diphosphate + phosphate + H(+) [RHEA:57932]
Other members. Genes: BIGA_0667 (A0A087AR34), BIGA_0668 (A0A087AR35), BIGA_0366 (A0A087AST5)
